Organism: Amycolatopsis suaedae. Proteins placed by automatic annotation (unreviewed entries).

Sub-pathway: FMN from riboflavin (ATP route)
Step 1 of 1: riboflavin kinase (EC 2.7.1.26); FAD synthase (EC 2.7.7.2). Genes: EWH70_32155 (A0A4Q7IZ84)
  riboflavin + ATP = FMN + ADP + H(+) [RHEA:14357]
  FMN + ATP + H(+) = FAD + diphosphate [RHEA:17237]

Pathway: FMN biosynthesis (cofactor biosynthesis) in Amycolatopsis suaedae.
